# Bacterial secretion system - Vibrio chaetopteri
KEGG pathway vck03070
Organism: Vibrio chaetopteri (Prokaryotes > Bacteria > other Gammaproteobacteria > Vibrio)
Genes are placed on KEGG's reference pathway by orthology. The organism may not use every step.
Class: Environmental Information Processing > Membrane transport

Genes
tolC (PG915_02890): (GenBank) outer membrane channel protein TolC [K12340]
PG915_08710: TolC family protein [K12340]
PG915_09295: TolC family protein [K12340]
gspD (PG915_16060): (GenBank) type II secretion system secretin GspD [K02453]
gspC (PG915_16065): (GenBank) type II secretion system protein GspC [K02452]
gspF (PG915_16050): (GenBank) type II secretion system inner membrane protein GspF [K02455]
gspG (PG915_16045): (GenBank) type II secretion system major pseudopilin GspG [K02456]
gspH (PG915_16040): (GenBank) type II secretion system minor pseudopilin GspH [K02457]
gspI (PG915_16035): (GenBank) type II secretion system minor pseudopilin GspI [K02458]
gspJ (PG915_16030): (GenBank) type II secretion system minor pseudopilin GspJ [K02459]
gspK (PG915_16025): (GenBank) type II secretion system minor pseudopilin GspK [K02460]
gspL (PG915_16020): (GenBank) type II secretion system protein GspL [K02461]
PG915_16015: type II secretion system protein M [K02462]
gspE (PG915_16055): (GenBank) type II secretion system ATPase GspE [K02454; EC 7.4.2.8]
secD (PG915_03750): (GenBank) protein translocase subunit SecD [K03072]
secD (PG915_16565): (GenBank) protein translocase subunit SecD [K03072]
secD (PG915_17170): (GenBank) protein translocase subunit SecD [K03072]
secF (PG915_03755): (GenBank) protein translocase subunit SecF [K03074]
secF (PG915_16560): (GenBank) protein translocase subunit SecF [K03074]
secF (PG915_17175): (GenBank) protein translocase subunit SecF [K03074]
secE (PG915_01545): (GenBank) preprotein translocase subunit SecE [K03073]
secG (PG915_13515): (GenBank) preprotein translocase subunit SecG [K03075]
secY (PG915_15270): (GenBank) preprotein translocase subunit SecY [K03076]
yajC (PG915_03745): (GenBank) preprotein translocase subunit YajC [K03210]
yidC (PG915_00760): (GenBank) membrane protein insertase YidC [K03217]
secA (PG915_03320): (GenBank) preprotein translocase subunit SecA [K03070; EC 7.4.2.8]
ftsY (PG915_01390): (GenBank) signal recognition particle-docking protein FtsY [K03110]
secB (PG915_15685): (GenBank) protein-export chaperone SecB [K03071]
ffh (PG915_02760): (GenBank) signal recognition particle protein [K03106; EC 3.6.5.4]
tatA (PG915_00130): (GenBank) Sec-independent protein translocase subunit TatA [K03116]
tatC (PG915_00120): (GenBank) twin-arginine translocase subunit TatC [K03118]
